Organism: Oryza sativa Japonica Group

Receptors in cell-cell communication lists:
1. NIT4 (Bifunctional nitrilase/nitrile hydratase NIT4): listed by PlantPhoneDB; from orthologs
2. Os02g0635000: listed by PlantPhoneDB; from orthologs
3. Os07g0442900 (CASP-like protein 1D1): listed by PlantPhoneDB; from orthologs
4. PIN2 (Auxin efflux carrier component 2): listed by PlantPhoneDB; from orthologs
5. Q0DI56: listed by PlantPhoneDB; from orthologs
6. Q53JL7: listed by PlantPhoneDB; from orthologs
7. Q6AUA1: listed by PlantPhoneDB; from orthologs
8. SYP121 (Syntaxin-121): listed by PlantPhoneDB; from orthologs

Ligand: Q5Z964